Organism: Trifolium pratense
Source: MapMan bin assignment (PLAZA 5.0)

Genes assigned to this bin (2):
- TPR.G10541
- TPR.G19495

MapMan bin: Protein homeostasis > ubiquitin-proteasome system > 26S proteasome > 19S regulatory particle > non-ATPase components > regulatory component RPN10
Identifier: 19.2.5.2.2.9
Parent bin: Protein homeostasis > ubiquitin-proteasome system > 26S proteasome > 19S regulatory particle > non-ATPase components
